L-threonine biosynthesis in Robiginitalea biformata HTCC2501

Class: Amino-acid biosynthesis. Proteins placed by automatic annotation (unreviewed entries).

Sub-pathway: L-threonine from L-aspartate
Step 1 of 5: aspartate kinase (EC 2.7.2.4). Genes: RB2501_05075 (A4CH35)
  L-aspartate + ATP = 4-phospho-L-aspartate + ADP [RHEA:23776]
Step 1 of 5: aspartate kinase (EC 2.7.2.4); homoserine dehydrogenase (EC 1.1.1.3). Genes: RB2501_12949 (A4CK37), RB2501_03150 (A4CPR7)
  L-aspartate + ATP = 4-phospho-L-aspartate + ADP [RHEA:23776]
  L-homoserine + NAD(+) = L-aspartate 4-semialdehyde + NADH + H(+) [RHEA:15757]
  L-homoserine + NADP(+) = L-aspartate 4-semialdehyde + NADPH + H(+) [RHEA:15761]
Step 2 of 5: aspartate-semialdehyde dehydrogenase (EC 1.2.1.11). Genes: asd (RB2501_07390, A4CIE8)
  L-aspartate 4-semialdehyde + phosphate + NADP(+) = 4-phospho-L-aspartate + NADPH + H(+) [RHEA:24284]
Step 4 of 5: homoserine kinase (EC 2.7.1.39). Genes: thrB (RB2501_12944, A4CK36)
  L-homoserine + ATP = O-phospho-L-homoserine + ADP + H(+) [RHEA:13985]
